Organism: Nocardia colli. Proteins placed by automatic annotation (unreviewed entries).

Member: 3-hydroxyisobutyrate dehydrogenase (EC 1.1.1.31). Genes: mmsB (F3087_42985, A0A5N0DUV6)
  3-hydroxy-2-methylpropanoate + NAD(+) = 2-methyl-3-oxopropanoate + NADH + H(+) [RHEA:17681]

Pathway: L-valine degradation (amino-acid degradation) in Nocardia colli.
